One subsystem of Gut microbiome atlas model msp_0756, a genome-scale metabolic model of unclassified Blautia (metagenomic species pangenome msp_0756): 23 reactions.
The model file names no subsystems; reactions are grouped by the subsystem or pathway that their identifiers have in BiGG, VMH, KEGG or MetaCyc, so a group may be only a fragment of its pathway.

1. S-Adenosyl-L-homocysteine homocysteinylribohydrolase, EC 3.2.2.9
   H2O + S-Adenosyl-homocysteine <-> Adenine + S-Ribosylhomocysteine  (cytosol)

2. Methylthioadenosine methylthioribohydrolase, EC 3.2.2.16, 3.2.2.9
   H2O + 5-Methylthioadenosine <-> Adenine + 5-Methylthio-D-ribose  (cytosol)

3. serine O-acetyltransferase, EC 2.3.1.30
   Acetyl-CoA + L-Serine -> CoA + O-Acetyl-L-serine  (cytosol)

4. L-Serine hydro-lyase (deaminating), EC 4.3.1.17
   L-Serine <-> H2O + Dehydroalanine  (cytosol)

5. L-Cysteine L-homocysteine-lyase (deaminating), EC 4.1.99.1, 4.4.1.1, 4.4.1.8
   H2O + L-Cysteine -> NH3 + Pyruvate + H2S  (cytosol)

6. L-Cystine Lysteine-lyase (deaminating), EC 4.4.1.1, 4.4.1.8
   H2O + L-Cystine <-> NH3 + Pyruvate + Thiocysteine  (cytosol)

7. O-Acetyl-L-homoserine acetate-lyase (adding methanethiol), EC 2.5.1.49, 4.2.99.8, 4.2.99.10
   H2S + O-Acetyl-L-homoserine -> Acetate + H+ + Homocysteine  (cytosol)

8. O-Acetyl-L-homoserine succinate-lyase (adding cysteine), EC 2.5.1.49, 4.2.99.9
   L-Cysteine + O-Acetyl-L-homoserine <-> Acetate + Cystathionine  (cytosol)

9. 5-Methyltetrahydrofolate:L-homocysteine S-methyltransferase, EC 2.1.1.13, 2.1.1.14
   5-Methyltetrahydrofolate + Homocysteine -> L-Methionine + Tetrahydrofolate  (cytosol)

10. ATP:L-methione S-adenosyltransferase, EC 2.5.1.6
   H2O + ATP + L-Methionine <-> Phosphate + PPi + S-Adenosyl-L-methionine  (cytosol)

11. L-Methionine methanethiol-lyase (deaminating), EC 4.4.1.11
   H2O + L-Methionine <-> NH3 + 2-Oxobutyrate + MTTL  (cytosol)

12. O-Succinyl-L-homoserine succinate-lyase (adding cysteine), EC 2.5.1.48, 4.2.99.9, 2.5.1.-
   H2S + O-Succinyl-L-homoserine -> Succinate + H+ + Homocysteine  (cytosol)

13. Acetyl-CoA:L-homoserine O-acetyltransferase, EC 2.3.1.31
   Acetyl-CoA + L-Homoserine -> CoA + O-Acetyl-L-homoserine  (cytosol)

14. O-Acetyl-L-homoserine acetate-lyase (adding methanethiol), EC 2.5.1.49
   H2S2O3 + O-Acetyl-L-homoserine + trdrd -> Acetate + Sulfite + Homocysteine + trdox  (cytosol)

15. Succinyl-CoA:L-homoserine O-succinyltransferase, EC 2.3.1.46
   Succinyl-CoA + L-Homoserine -> CoA + O-Succinyl-L-homoserine  (cytosol)

16. O-Succinyl-L-homoserine succinate-lyase (adding cysteine), EC 2.5.1.48, 4.2.99.9
   H2O + O-Succinyl-L-homoserine -> NH3 + Succinate + H+ + 2-Oxobutyrate  (cytosol)

17. D-Cysteine sulfide-lyase (deaminating), EC 4.4.1.15
   H2O + D-Cysteine -> NH3 + Pyruvate + H2S  (cytosol)

18. S-Adenosylmethioninamine:putrescine 3-aminopropyltransferase, EC 2.5.1.16
   Putrescine + S-Adenosylmethioninamine -> H+ + 5-Methylthioadenosine + Spermidine  (cytosol)

19. S-Adenosylmethioninamine:putrescine 3-aminopropyltransferase, EC 2.5.1.16, 2.5.1.22
   Spermidine + S-Adenosylmethioninamine -> H+ + 5-Methylthioadenosine + Spermine  (cytosol)

20. L-Cysteine:2-oxoglutarate aminotransferase, EC 2.6.1.3, 2.6.1.1
   2-Oxoglutarate + L-Cysteine <-> L-Glutamate + Mercaptopyruvate  (cytosol)

21. L-Cysteate:2-oxoglutarate aminotransferase, EC 2.6.1.1
   2-Oxoglutarate + L-Cysteate <-> L-Glutamate + 3-Sulfopyruvate  (cytosol)

22. 3-Sulfino-L-alanine:2-oxoglutarate aminotransferase, EC 2.6.1.1
   L-Glutamate + 3-Sulfinopyruvate -> 2-Oxoglutarate + 3-Sulfinoalanine  (cytosol)

23. 3-Mercaptolactate:NAD+ oxidoreductase, EC 1.1.1.27
   NADH + H+ + Mercaptopyruvate -> NAD + 3-Mercaptolactate  (cytosol)

Subsystem: Cysteine and methionine metabolism